Organism: Tolypothrix bouteillei VB521301. Proteins placed by automatic annotation (unreviewed entries).

Other members. Genes: fahA (DA73_0400035050, A0A0C1QRW5)

Pathway: L-phenylalanine degradation (amino-acid degradation) in Tolypothrix bouteillei VB521301.
